Vitamins and Cofactor Biosynthesis in Oceanibacterium hippocampi CECT 7691
Subsystem of EMBL GEMs Oceanibacterium hippocampi CECT 7691, a genome-scale metabolic model of Oceanibacterium hippocampi CECT 7691. It holds 8 reactions and 6 genes.
The model file names no subsystems; reactions are grouped by the subsystem or pathway that their identifiers have in BiGG, VMH, KEGG or MetaCyc, so a group may be only a fragment of its pathway.

1. Acyl Carrier Protein Synthase, EC 3.6.1.-
   CoA + H2O => 2 H+ + Pantetheine 4'-phosphate + Adenosine 3',5'-bisphosphate  (cytosol)
   Genes: WP_085882579.1

2. Hydroxymethylpyrimidine kinase (CTP)
   4-Amino-5-hydroxymethyl-2-methylpyrimidine + CTP => 4-Amino-2-methyl-5-phosphomethylpyrimidine + CDP + H+  (cytosol)
   Genes: WP_085884916.1

3. Hydroxymethylpyrimidine kinase (UTP)
   4-Amino-5-hydroxymethyl-2-methylpyrimidine + UTP => 4-Amino-2-methyl-5-phosphomethylpyrimidine + H+ + UDP  (cytosol)
   Genes: WP_085884916.1

4. Hydroxymethylpyrimidine kinase (GTP)
   4-Amino-5-hydroxymethyl-2-methylpyrimidine + GTP => 4-Amino-2-methyl-5-phosphomethylpyrimidine + GDP + H+  (cytosol)
   Genes: WP_085884916.1

5. 5,10-methylenetetrahydrofolate reductase (FADH2), EC 1.7.99.5
   FADH2 + H+ + 5,10-Methylenetetrahydrofolate => 5-Methyltetrahydrofolate + FAD  (cytosol)
   Genes: WP_085885654.1

6. Phosphopantothenate-cysteine ligase, EC 6.3.2.5
   D-4'-Phosphopantothenate + CTP + L-Cysteine => N-((R)-4-Phosphopantothenoyl)-L-cysteine + CDP + H+ + Phosphate  (cytosol)
   Genes: WP_085881891.1

7. Oxygen Independent coproporphyrinogen-III oxidase
   2 S-Adenosyl-L-methionine + Coproporphyrinogen III + 2 NADPH + 2 Ferredoxin (oxidized form 4:2) => 2 CO2 + 2 5'-Deoxyadenosine + 2 H+ + 2 L-Methionine + 2 NADP+ + Protoporphyrinogen IX + 2 Ferredoxin (reduced form 4:2)  (cytosol)
   Genes: WP_085881713.1

8. 2C-methyl-D-erythritol 2,4 cyclodiphosphate dehydratase
   2-C-methyl-D-erythritol 2,4-cyclodiphosphate + H+ + Ferredoxin (reduced form 4:2) => 1-hydroxy-2-methyl-2-(E)-butenyl 4-diphosphate + H2O + Ferredoxin (oxidized form 4:2)  (cytosol)
   Genes: WP_085881394.1